Biosynthesis of DHA-derived SPMs

Organism: Drosophila melanogaster
Source: Reactome R-DME-9018677; GO: long-chain fatty acid biosynthetic process (GO:0042759)

Inferred computationally, by protein orthology, from the curated human pathway; names of forms and residue numbers follow that pathway's proteins.

PMID: 19050288, 21766791, 25359497, 12391014, 28694914

Parent pathway: Biosynthesis of specialized proresolving mediators (SPMs)
Child pathways:
- Biosynthesis of D-series resolvins
- Biosynthesis of protectins
- Biosynthesis of aspirin-triggered D-series resolvins

Genes (sub-pathways included) (6): Adhr, CG10602, CG18814, CG4842, Fbp2, Pdh